Organism: Planosporangium mesophilum. Proteins placed by automatic annotation (unreviewed entries).

Sub-pathway: CO(2) and NH(3) from urea (urease route)
Step 1 of 1: urease (EC 3.5.1.5). Genes: ureB (Pme01_34610, A0A8J3TFM9), ureC (Pme01_34620, A0A8J3TM56)
  urea + 2 H2O + H(+) = hydrogencarbonate + 2 NH4(+) [RHEA:20557]

Pathway: urea degradation (nitrogen metabolism) in Planosporangium mesophilum.
